Organism: Sedimenticola thiotaurini. Proteins placed by automatic annotation (unreviewed entries).

Sub-pathway: IMP from 5-formamido-1-(5-phospho-D-ribosyl)imidazole-4-carboxamide
Step 1 of 1: IMP cyclohydrolase (EC 3.5.4.10); phosphoribosylaminoimidazolecarboxamide formyltransferase (EC 2.1.2.3). Genes: purH (AAY24_14185, A0A0F7K0D0)
  IMP + H2O = 5-formamido-1-(5-phospho-D-ribosyl)imidazole-4-carboxamide [RHEA:18445]
  (6R)-10-formyltetrahydrofolate + 5-amino-1-(5-phospho-beta-D-ribosyl)imidazole-4-carboxamide = 5-formamido-1-(5-phospho-D-ribosyl)imidazole-4-carboxamide + (6S)-5,6,7,8-tetrahydrofolate [RHEA:22192]

Sub-pathway: N(1)-(5-phospho-D-ribosyl)glycinamide from 5-phospho-alpha-D-ribose 1-diphosphate
Step 1 of 2: amidophosphoribosyltransferase (EC 2.4.2.14). Genes: purF (AAY24_06060, A0A0F7JXB2)
  5-phospho-beta-D-ribosylamine + L-glutamate + diphosphate = 5-phospho-alpha-D-ribose 1-diphosphate + L-glutamine + H2O [RHEA:14905]
Step 2 of 2: phosphoribosylamine--glycine ligase (EC 6.3.4.13). Genes: purD (AAY24_14175, A0A0F7K290)
  5-phospho-beta-D-ribosylamine + glycine + ATP = N(1)-(5-phospho-beta-D-ribosyl)glycinamide + ADP + phosphate + H(+) [RHEA:17453]

Sub-pathway: N(2)-formyl-N(1)-(5-phospho-D-ribosyl)glycinamide from N(1)-(5-phospho-D-ribosyl)glycinamide (10-formyl THF route)
Step 1 of 1: phosphoribosylglycinamide formyltransferase 1 (EC 2.1.2.2). Genes: purN (AAY24_08070, A0A0F7JUQ6)
  N(1)-(5-phospho-beta-D-ribosyl)glycinamide + (6R)-10-formyltetrahydrofolate = N(2)-formyl-N(1)-(5-phospho-beta-D-ribosyl)glycinamide + (6S)-5,6,7,8-tetrahydrofolate + H(+) [RHEA:15053]

Sub-pathway: 5-amino-1-(5-phospho-D-ribosyl)imidazole from N(2)-formyl-N(1)-(5-phospho-D-ribosyl)glycinamide
Step 1 of 2: phosphoribosylformylglycinamidine synthase (EC 6.3.5.3). Genes: purL (AAY24_16150, A0A0F7K3Y1)
  N(2)-formyl-N(1)-(5-phospho-beta-D-ribosyl)glycinamide + L-glutamine + ATP + H2O = 2-formamido-N(1)-(5-O-phospho-beta-D-ribosyl)acetamidine + L-glutamate + ADP + phosphate + H(+) [RHEA:17129]
Step 2 of 2: phosphoribosylformylglycinamidine cyclo-ligase (EC 6.3.3.1). Genes: purM (AAY24_08065, A0A0F7JZF3)
  2-formamido-N(1)-(5-O-phospho-beta-D-ribosyl)acetamidine + ATP = 5-amino-1-(5-phospho-beta-D-ribosyl)imidazole + ADP + phosphate + H(+) [RHEA:23032]

Sub-pathway: 5-amino-1-(5-phospho-D-ribosyl)imidazole-4-carboxylate from 5-amino-1-(5-phospho-D-ribosyl)imidazole (N5-CAIR route)
Step 2 of 2: 5-(carboxyamino)imidazole ribonucleotide mutase (EC 5.4.99.18). Genes: purE (AAY24_12535, A0A0F7K1J4)
  5-carboxyamino-1-(5-phospho-D-ribosyl)imidazole + H(+) = 5-amino-1-(5-phospho-D-ribosyl)imidazole-4-carboxylate [RHEA:13193]

Sub-pathway: 5-amino-1-(5-phospho-D-ribosyl)imidazole-4-carboxamide from 5-amino-1-(5-phospho-D-ribosyl)imidazole-4-carboxylate
Step 1 of 2: phosphoribosylaminoimidazolesuccinocarboxamide synthase (EC 6.3.2.6). Genes: purC (AAY24_09530, A0A0F7K037)
  5-amino-1-(5-phospho-D-ribosyl)imidazole-4-carboxylate + L-aspartate + ATP = (2S)-2-[5-amino-1-(5-phospho-beta-D-ribosyl)imidazole-4-carboxamido]succinate + ADP + phosphate + 2 H(+) [RHEA:22628]
Step 2 of 2: adenylosuccinate lyase (EC 4.3.2.2). Genes: AAY24_04675 (A0A0F7JWN1)
  (2S)-2-[5-amino-1-(5-phospho-beta-D-ribosyl)imidazole-4-carboxamido]succinate = 5-amino-1-(5-phospho-beta-D-ribosyl)imidazole-4-carboxamide + fumarate [RHEA:23920]
  N(6)-(1,2-dicarboxyethyl)-AMP = fumarate + AMP [RHEA:16853]

Pathway: IMP biosynthesis via de novo pathway (purine metabolism) in Sedimenticola thiotaurini.
